Aminobenzoate degradation - Vibrio ostreae
KEGG pathway vos00627
Organism: Vibrio ostreae (Prokaryotes > Bacteria > other Gammaproteobacteria > Vibrio)
Genes are placed on KEGG's reference pathway by orthology. The organism may not use every step.
Only part of this genome's gene assignments is listed here.
Class: Metabolism > Xenobiotics biodegradation and metabolism

Reactions:
Benzoyl phosphate => Benzoate. Benzoyl phosphate + H2O <=> Benzoate + Orthophosphate (R01421, EC 3.6.1.7). Catalysed by acylphosphatase: yccX (KNV97_11330).
3,4-Dihydroxybenzoate => 4-Carboxy-2-hydroxymuconate semialdehyde. 3,4-Dihydroxybenzoate + Oxygen <=> 4-Carboxy-2-hydroxymuconate semialdehyde (R01632, EC 1.13.11.8). Catalysed by protocatechuate 4,5-dioxygenase, alpha chain: KNV97_07830; protocatechuate 4,5-dioxygenase, beta chain: KNV97_07835.
Phenol => 4-Hydroxybenzoate. 4-Hydroxybenzoate <=> Phenol + CO2 (R01238, EC 4.1.1.61). Catalysed by flavin prenyltransferase: KNV97_02510, KNV97_20560; vanillate/4-hydroxybenzoate decarboxylase subunit D: KNV97_02520.
3-O-Methylgallate => 2-Pyrone-4,6-dicarboxylate. 3-O-Methylgallate + Oxygen <=> 2-Pyrone-4,6-dicarboxylate + Methanol (R04280, EC 1.13.11.8). Catalysed by protocatechuate 4,5-dioxygenase, alpha chain: KNV97_07830; protocatechuate 4,5-dioxygenase, beta chain: KNV97_07835.
Gallate => 1,2,3-Trihydroxybenzene. Gallate <=> 1,2,3-Trihydroxybenzene + CO2 (R03247, EC 4.1.1.59). Catalysed by gallate decarboxylase subunit C: KNV97_16455.
Gallate => (1E)-4-Oxobut-1-ene-1,2,4-tricarboxylate. Gallate + Oxygen <=> (1E)-4-Oxobut-1-ene-1,2,4-tricarboxylate (R09565, EC 1.13.11.8). Catalysed by protocatechuate 4,5-dioxygenase, alpha chain: KNV97_07830; protocatechuate 4,5-dioxygenase, beta chain: KNV97_07835.
3-O-Methylgallate => 4-Carboxy-2-hydroxy-6-methoxy-6-oxohexa-2,4-dienoate. 3-O-Methylgallate + Oxygen <=> 4-Carboxy-2-hydroxy-6-methoxy-6-oxohexa-2,4-dienoate (R09272, EC 1.13.11.8). Catalysed by protocatechuate 4,5-dioxygenase, alpha chain: KNV97_07830; protocatechuate 4,5-dioxygenase, beta chain: KNV97_07835.
2-Hydroxy-2-hydropyrone-4,6-dicarboxylate + NAD+ <=> 2-Pyrone-4,6-dicarboxylate + NADH + H+ (R04278, EC 1.1.1.312). Catalysed by 2-hydroxy-4-carboxymuconate semialdehyde hemiacetal dehydrogenase: KNV97_07795.
2-Hydroxy-2-hydropyrone-4,6-dicarboxylate + NADP+ <=> 2-Pyrone-4,6-dicarboxylate + NADPH + H+ (R04279, EC 1.1.1.312). Catalysed by 2-hydroxy-4-carboxymuconate semialdehyde hemiacetal dehydrogenase: KNV97_07795.
